Adenosylcobalamin biosynthesis in Gordonia mangrovi

Class: Cofactor biosynthesis. Proteins placed by automatic annotation (unreviewed entries).

Sub-pathway: cob(II)yrinate a,c-diamide from precorrin-2 (aerobic route)
Step 9 of 10: hydrogenobyrinic acid a,c-diamide synthase (glutamine-hydrolyzing) (EC 6.3.5.9). Genes: cobB (GIY30_13985, A0A6L7GTN7)
  hydrogenobyrinate + 2 L-glutamine + 2 ATP + 2 H2O = hydrogenobyrinate a,c-diamide + 2 L-glutamate + 2 ADP + 2 phosphate + 2 H(+) [RHEA:12544]

Sub-pathway: adenosylcobalamin from cob(II)yrinate a,c-diamide
Step 2 of 7: corrinoid adenosyltransferase (EC 2.5.1.17). Genes: GIY30_17860 (A0A6L7GUS2)
  2 cob(II)yrinate a,c diamide + reduced [electron-transfer flavoprotein] + 2 ATP = 2 adenosylcob(III)yrinate a,c-diamide + 2 triphosphate + oxidized [electron-transfer flavoprotein] + 3 H(+) [RHEA:11528]
  2 cob(II)alamin + reduced [electron-transfer flavoprotein] + 2 ATP = 2 adenosylcob(III)alamin + 2 triphosphate + oxidized [electron-transfer flavoprotein] + 3 H(+) [RHEA:28671]
Step 7 of 7: adenosylcobinamide-GDP ribazoletransferase (EC 2.7.8.26). Genes: cobS (GIY30_06840, A0A6L7GR87)
  alpha-ribazole 5'-phosphate + adenosylcob(III)inamide-GDP = adenosylcob(III)alamin 5'-phosphate + GMP + H(+) [RHEA:23560]
  alpha-ribazole + adenosylcob(III)inamide-GDP = adenosylcob(III)alamin + GMP + H(+) [RHEA:16049]

Not placed at a step:
Member: nicotinate-nucleotide--dimethylbenzimidazole phosphoribosyltransferase (EC 2.4.2.21). Genes: cobT (GIY30_06845, A0A6L7GMC0)
  5,6-dimethylbenzimidazole + nicotinate beta-D-ribonucleotide = alpha-ribazole 5'-phosphate + nicotinate + H(+) [RHEA:11196]
Other members. Genes: cobQ (GIY30_03415, A0A6L7GKF5), cobD (GIY30_06685, A0A6L7GM94), GIY30_12295 (A0A6L7GQ98), cobM (GIY30_12305, A0A6L7GQG0), GIY30_12290 (A0A6L7GRC9), cbiE (GIY30_12310, A0A6L7GRV3), cbiN (GIY30_17350, A0A6L7GT55), GIY30_12300 (A0A6L7GTX0), cbiM (GIY30_17355, A0A6L7GUH0)
